Organism: Zea mays
Source: MapMan bin assignment (MapMan store resource 537)

Hydroxycinnamoyl-CoA acyltransferase (4):
- LOC100273498 (Omega-hydroxypalmitate O-feruloyl transferase)
- LOC100274114 (Omega-hydroxypalmitate O-feruloyl transferase)
- LOC100281533 (uncharacterized LOC100281533)
- LOC100284056 (uncharacterized LOC100284056)

MapMan bin: Cell wall organisation > cutin and suberin > alkyl-hydrocinnamate biosynthesis
Identifier: 21.9.2
Parent bin: Cell wall organisation > cutin and suberin
Child terms with annotated genes: Cell wall organisation > cutin and suberin > alkyl-hydrocinnamate biosynthesis > hydroxycinnamoyl-CoA acyltransferase (4)
